Menaquinone biosynthesis in Colwellia chukchiensis

Class: Quinol/quinone metabolism. Proteins placed by automatic annotation (unreviewed entries).

Sub-pathway: menaquinol from 1,4-dihydroxy-2-naphthoate
Step 2 of 2: demethylmenaquinone methyltransferase (EC 2.1.1.163); 2-methoxy-6-polyprenyl-1,4-benzoquinol methylase (EC 2.1.1.201). Genes: ubiE (SAMN05216262_12225, A0A1H7T1C8)
  a 2-demethylmenaquinol + S-adenosyl-L-methionine = a menaquinol + S-adenosyl-L-homocysteine + H(+) [RHEA:42640]
  a 2-methoxy-6-(all-trans-polyprenyl)benzene-1,4-diol + S-adenosyl-L-methionine = a 5-methoxy-2-methyl-3-(all-trans-polyprenyl)benzene-1,4-diol + S-adenosyl-L-homocysteine + H(+) [RHEA:28286]
